Coenzyme A biosynthesis in Paracoccus aminophilus JCM 7686

Class: Cofactor biosynthesis. Proteins placed by automatic annotation (unreviewed entries).

Sub-pathway: CoA from (R)-pantothenate
Step 1 of 5: pantothenate kinase (EC 2.7.1.33). Genes: coaX (JCM7686_2491, S5XQC2)
  (R)-pantothenate + ATP = (R)-4'-phosphopantothenate + ADP + H(+) [RHEA:16373]
Step 3 of 5: phosphopantothenoylcysteine decarboxylase (EC 4.1.1.36); phosphopantothenate--cysteine ligase (CTP) (EC 6.3.2.5). Genes: coaBC (JCM7686_2037, S5YCG3)
  N-[(R)-4-phosphopantothenoyl]-L-cysteine + H(+) = (R)-4'-phosphopantetheine + CO2 [RHEA:16793]
  (R)-4'-phosphopantothenate + L-cysteine + CTP = N-[(R)-4-phosphopantothenoyl]-L-cysteine + CMP + diphosphate + H(+) [RHEA:19397]
Step 4 of 5: pantetheine-phosphate adenylyltransferase (EC 2.7.7.3). Genes: coaD (JCM7686_0700, S5XKR6)
  (R)-4'-phosphopantetheine + ATP + H(+) = 3'-dephospho-CoA + diphosphate [RHEA:19801]
Step 5 of 5: dephospho-CoA kinase (EC 2.7.1.24). Genes: coaE (JCM7686_3460, S5Y441)
  3'-dephospho-CoA + ATP = ADP + CoA + H(+) [RHEA:18245]
